L-histidine biosynthesis in Metapseudomonas lalkuanensis

Class: Amino-acid biosynthesis. Proteins placed by automatic annotation (unreviewed entries).

Sub-pathway: L-histidine from 5-phospho-alpha-D-ribose 1-diphosphate
Step 1 of 9: ATP phosphoribosyltransferase (EC 2.4.2.17). Genes: hisG (FXN65_04815, A0A5J6QIM2)
  1-(5-phospho-beta-D-ribosyl)-ATP + diphosphate = 5-phospho-alpha-D-ribose 1-diphosphate + ATP [RHEA:18473]
Step 2 of 9: phosphoribosyl-ATP diphosphatase (EC 3.6.1.31). Genes: hisE (FXN65_25930, A0A5J6QX31)
  1-(5-phospho-beta-D-ribosyl)-ATP + H2O = 1-(5-phospho-beta-D-ribosyl)-5'-AMP + diphosphate + H(+) [RHEA:22828]
Step 3 of 9: phosphoribosyl-AMP cyclohydrolase (EC 3.5.4.19); phosphoribosyl-ATP diphosphatase (EC 3.6.1.31). Genes: hisI (FXN65_25925, A0A5J6QRE7)
  1-(5-phospho-beta-D-ribosyl)-5'-AMP + H2O = 1-(5-phospho-beta-D-ribosyl)-5-[(5-phospho-beta-D-ribosylamino)methylideneamino]imidazole-4-carboxamide [RHEA:20049]
  1-(5-phospho-beta-D-ribosyl)-ATP + H2O = 1-(5-phospho-beta-D-ribosyl)-5'-AMP + diphosphate + H(+) [RHEA:22828]
Step 4 of 9: 1-(5-phosphoribosyl)-5-[(5-phosphoribosylamino)methylideneamino]imidazole-4-carboxamide isomerase (EC 5.3.1.16). Genes: hisA (FXN65_26280, A0A5J6QSJ2)
  1-(5-phospho-beta-D-ribosyl)-5-[(5-phospho-beta-D-ribosylamino)methylideneamino]imidazole-4-carboxamide = 5-[(5-phospho-1-deoxy-D-ribulos-1-ylimino)methylamino]-1-(5-phospho-beta-D-ribosyl)imidazole-4-carboxamide [RHEA:15469]
Step 5 of 9: imidazole glycerol-phosphate synthase (EC 4.3.2.10). Genes: hisF (FXN65_26275, A0A5J6QSC6)
  5-[(5-phospho-1-deoxy-D-ribulos-1-ylimino)methylamino]-1-(5-phospho-beta-D-ribosyl)imidazole-4-carboxamide + L-glutamine = D-erythro-1-(imidazol-4-yl)glycerol 3-phosphate + 5-amino-1-(5-phospho-beta-D-ribosyl)imidazole-4-carboxamide + L-glutamate + H(+) [RHEA:24793]
Step 5 of 9: imidazole glycerol-phosphate synthase (EC 4.3.2.10); glutaminase (EC 3.5.1.2). Genes: hisH (FXN65_26290, A0A5J6QX00)
  5-[(5-phospho-1-deoxy-D-ribulos-1-ylimino)methylamino]-1-(5-phospho-beta-D-ribosyl)imidazole-4-carboxamide + L-glutamine = D-erythro-1-(imidazol-4-yl)glycerol 3-phosphate + 5-amino-1-(5-phospho-beta-D-ribosyl)imidazole-4-carboxamide + L-glutamate + H(+) [RHEA:24793]
  L-glutamine + H2O = L-glutamate + NH4(+) [RHEA:15889]
Step 6 of 9: imidazoleglycerol-phosphate dehydratase (EC 4.2.1.19). Genes: hisB (FXN65_26295, A0A5J6QSJ9)
  D-erythro-1-(imidazol-4-yl)glycerol 3-phosphate = 3-(imidazol-4-yl)-2-oxopropyl phosphate + H2O [RHEA:11040]
Step 7 of 9: histidinol-phosphate transaminase (EC 2.6.1.9). Genes: hisC (FXN65_04825, A0A5J6QFP6), hisC (FXN65_08810, A0A5J6QI43)
  L-histidinol phosphate + 2-oxoglutarate = 3-(imidazol-4-yl)-2-oxopropyl phosphate + L-glutamate [RHEA:23744]
Step 8 of 9: histidinol-phosphatase (EC 3.1.3.15). Genes: hisN (FXN65_07930, A0A5J6QHH7)
  L-histidinol phosphate + H2O = L-histidinol + phosphate [RHEA:14465]
Step 9 of 9: histidinol dehydrogenase (EC 1.1.1.23). Genes: hisD (FXN65_04820, A0A5J6QGC8)
  L-histidinol + 2 NAD(+) + H2O = L-histidine + 2 NADH + 3 H(+) [RHEA:20641]

Not placed at a step:
Other members. Genes: hisZ (FXN65_25355, A0A5J6QU01)
